A KEGG organism pathway
Organism: Tenacibaculum maritimum (Prokaryotes > Bacteria > Bacteroidota > Tenacibaculum)
Projected from a reference pathway through KEGG orthologs, so not all of it need apply to this organism.

[Genes]
  vanX (MARIT_2040): D-alanyl-D-alanine dipeptidase [K08641; EC 3.4.13.22]
  ddl (MARIT_2087): D-alanine--D-alanine ligase [K01921; EC 6.3.2.4]
  alr (MARIT_2981): Alanine racemase [K01775; EC 5.1.1.1]
  murF (MARIT_0897): UDP-N-acetylmuramoyl-tripeptide--D-alanyl-D-alanine ligase [K01929; EC 6.3.2.10]
  mraY (MARIT_0534): Phospho-N-acetylmuramoyl-pentapeptide-transferase [K01000; EC 2.7.8.13]
  murG (MARIT_0537): UDP-N-acetylglucosamine-N-acetylmuramyl-(pentapeptide) pyrophosphoryl-undecaprenol N-acetylglucosamine transferase, family GT28 [K02563; EC 2.4.1.227]

Name of this pathway: Vancomycin resistance - Tenacibaculum maritimum
KEGG pathway tmar01502
Class: Human Diseases > Drug resistance: antimicrobial
